Subunit: ZCCHC17
Organism: Homo sapiens

Predicted complexes listed under this subunit:
- ZCCHC17, UTP11 [hu.MAP3]
- LAP3, PTRHD1, ZCCHC17 [hu.MAP]
- APOH, RFLNB, ZCCHC17 [hu.MAP2]